Organism: Rhizophagus irregularis DAOM 197198w. Proteins placed by automatic annotation (unreviewed entries).

Sub-pathway: (S)-3-hydroxy-3-methylglutaryl-CoA from 3-isovaleryl-CoA
Step 2 of 3: methylcrotonoyl-CoA carboxylase (EC 6.4.1.4). Genes: RirG_213060 (A0A015IHX9), RirG_105230 (A0A015KLL7)
  3-methylbut-2-enoyl-CoA + hydrogencarbonate + ATP = 3-methyl-(2E)-glutaconyl-CoA + ADP + phosphate + H(+) [RHEA:13589]

Pathway: L-leucine degradation (amino-acid degradation) in Rhizophagus irregularis DAOM 197198w.
